Nucleotide Salvage Pathway in Paenirhodobacter enshiensis DW2 9
Subsystem of EMBL GEMs Paenirhodobacter enshiensis DW2 9, a genome-scale metabolic model of Paenirhodobacter enshiensis DW2 9. It holds 99 reactions and 60 genes.
The model file names no subsystems; reactions are grouped by the subsystem or pathway that their identifiers have in BiGG, VMH, KEGG or MetaCyc, so a group may be only a fragment of its pathway.

reaction | equation | compartment | EC | gene rule | PMID
23PDE2pp: 2',3'-cyclic-nucleotide phosphodiesterase (UMP) (periplasm) | 2',3'-Cyclic UMP + H2O -> 3'-UMP + H+ | periplasm | 3.1.4.16 | WP_051909262.1 | -
3NTD2pp: 3'-nucleotidase (UMP) (periplasm) | 3'-UMP + H2O -> Phosphate + Uridine | periplasm | 3.1.3.6 | WP_051909262.1 | -
23PDE4pp: 2',3'-cyclic-nucleotide phosphodiesterase (CMP) (periplasm) | 2',3'-Cyclic CMP + H2O -> 3'-cmp + H+ | periplasm | 3.1.4.16 | WP_051909262.1 | -
3NTD4pp: 3'-nucleotidase (CMP) (periplasm) | 3'-cmp + H2O -> Cytidine + Phosphate | periplasm | 3.1.3.6 | WP_051909262.1 | -
23PDE7pp: 2',3'-cyclic-nucleotide phosphodiesterase (AMP) (periplasm) | 2',3'-Cyclic AMP + H2O -> 3'-AMP + H+ | periplasm | 3.1.4.16 | WP_051909262.1 | -
3NTD7pp: 3'-nucleotidase (AMP) (periplasm) | 3'-AMP + H2O -> Adenosine + Phosphate | periplasm | 3.1.3.6 | WP_051909262.1 | -
23PDE9pp: 2',3'-cyclic-nucleotide phosphodiesterase (GMP) (periplasm) | 2',3'-Cyclic GMP + H2O -> 3'-GMP + H+ | periplasm | 3.1.4.16 | WP_051909262.1 | -
3NTD9pp: 3'-nucleotidase (GMP) (periplasm) | 3'-GMP + H2O -> Guanosine + Phosphate | periplasm | 3.1.3.6 | WP_051909262.1 | -
ADK1: Adenylate kinase | AMP + ATP <-> 2 ADP | cytosol | 2.7.4.3 | WP_036634614.1 or WP_051909607.1 | -
ADK3: Adentylate kinase (GTP) | AMP + GTP <-> ADP + GDP | cytosol | 2.7.4.4 | WP_036634614.1 or WP_051909607.1 | -
ADNCYC: Adenylate cyclase | ATP -> CAMP + Diphosphate | cytosol | 4.6.1.1 | WP_036636961.1 | -
PDE1: 3',5'-cyclic-nucleotide phosphodiesterase | CAMP + H2O -> AMP + H+ | cytosol | 3.1.4.53 | WP_036637816.1 | -
ADPRDP: ADPribose diphosphatase | ADPribose + H2O -> AMP + 2 H+ + Alpha-D-Ribose 5-phosphate | cytosol | 3.6.1.13 | WP_036636291.1 | -
AMPN: AMP nucleosidase | AMP + H2O -> Adenine + Alpha-D-Ribose 5-phosphate | cytosol | 3.2.2.4 | WP_036635530.1 | -
ADD: Adenine deaminase | Adenine + H+ + H2O -> Hypoxanthine + Ammonium | cytosol | 3.5.4.2 | WP_036635531.1 or WP_036638577.1 or WP_051909663.1 | -
HXAND: Hypoxanthine dehydrogenase | H2O + Hypoxanthine + NAD+ -> H+ + NADH + Xanthine | cytosol | 1.17.1.4 | WP_036633892.1 and WP_036633894.1 | -
XAND: Xanthine dehydrogenase | H2O + NAD+ + Xanthine -> H+ + NADH + Urate | cytosol | 1.17.1.4 | WP_036633892.1 and WP_036633894.1 | -
XPPT: Xanthine phosphoribosyltransferase | 5-Phospho-alpha-D-ribose 1-diphosphate + Xanthine -> Diphosphate + Xanthosine 5'-phosphate | cytosol | 2.4.2.8 | WP_036639512.1 | -
NTD10: 5'-nucleotidase (XMP) | H2O + Xanthosine 5'-phosphate -> Phosphate + Xanthosine | cytosol | 3.1.3.5 | WP_051909262.1 | -
XTSNH: Xanthosine hydrolase | H2O + Xanthosine -> D-Ribose + Xanthine | cytosol | 3.2.2.1 | WP_036636627.1 or WP_036637772.1 | -
HXPRT: Hypoxanthine phosphoribosyltransferase (Hypoxanthine) | Hypoxanthine + 5-Phospho-alpha-D-ribose 1-diphosphate -> IMP + Diphosphate | cytosol | 2.4.2.8 | WP_036639512.1 or WP_081880343.1 | -
PUNP5: Purine-nucleoside phosphorylase (Inosine) | Inosine + Phosphate <-> Hypoxanthine + Alpha-D-Ribose 1-phosphate | cytosol | 2.4.2.15 | - | -
ADPT: Adenine phosphoribosyltransferase | Adenine + 5-Phospho-alpha-D-ribose 1-diphosphate -> AMP + Diphosphate | cytosol | 2.4.2.8 | WP_036636573.1 or WP_036638581.1 | -
ATPHs: ATP amine hydrolysis (spontaneous) | ATP + H+ + H2O -> ITP + Ammonium | cytosol | 3.5.4.18 | none (spontaneous) | -
ADK4: Adentylate kinase (ITP) | AMP + ITP <-> ADP + IDP | cytosol | - | WP_036634614.1 or WP_051909607.1 | -
NTPP9: Nucleoside triphosphate pyrophosphorylase (itp) | H2O + ITP -> H+ + IMP + Diphosphate | cytosol | 3.6.1.8 | WP_081880268.1 | -
CSND: Cytosine deaminase | Cytosine + H+ + H2O -> Ammonium + Uracil | cytosol | 3.5.4.1 | WP_036634244.1 or WP_036638591.1 | -
DURIPP: Deoxyuridine phosphorylase | Deoxyuridine + Phosphate <-> 2-Deoxy-D-ribose 1-phosphate + Uracil | cytosol | 2.4.2.4 | WP_036634078.1 | -
PUNP4: Purine-nucleoside phosphorylase (Deoxyguanosine) | Deoxyguanosine + Phosphate <-> 2-Deoxy-D-ribose 1-phosphate + Guanine | cytosol | 2.4.2.4 | - | -
TMDPP: Thymidine phosphorylase | Phosphate + Thymidine <-> 2-Deoxy-D-ribose 1-phosphate + Thymine | cytosol | 2.4.2.4 | WP_036634078.1 | -
GUAD: Guanine deaminase | Guanine + H+ + H2O -> Ammonium + Xanthine | cytosol | 3.5.4.3 | WP_036634114.1 | -
GUAPRT: Guanine phosphoribosyltransferase | Guanine + 5-Phospho-alpha-D-ribose 1-diphosphate -> GMP + Diphosphate | cytosol | 2.4.2.8 | WP_036638581.1 or WP_036639512.1 or WP_081880343.1 | -
GK1: Guanylate kinase (GMP:ATP) | ATP + GMP <-> ADP + GDP | cytosol | 2.7.4.8 | WP_036636528.1 | -
NTD9: 5'-nucleotidase (GMP) | GMP + H2O -> Guanosine + Phosphate | cytosol | 3.1.3.5 | WP_051909262.1 | -
GSNK: Guanosine kinase | ATP + Guanosine -> ADP + GMP + H+ | cytosol | 2.7.1.73 | WP_036634729.1 | -
PYROX: Pyrimidine oxygenase | H+ + NADH + O2 + Uracil -> NAD+ + Ureidoacrylate peracid | cytosol | - | WP_036637332.1 and WP_036639250.1 | -
URACPAH: Peroxyureidoacrylate hydrolase | H2O + Ureidoacrylate peracid -> Carbamate + H+ + Peroxyaminoacrylate | cytosol | 3.5.1.110 | WP_036638690.1 | -
CBMD: Carbamate deaminase | Carbamate + 2 H+ -> CO2 + Ammonium | cytosol | 4.2.1.104 | none (spontaneous) | -
POAACR: Peroxyaminoacrylate reductase | NADH + Peroxyaminoacrylate -> 3-Aminoacrylate + H2O + NAD+ | cytosol | - | WP_036637826.1 | -
3AMACHYD: 3-aminoacrylate hydrolase | 3-Aminoacrylate + H+ + H2O -> Malonate semialdehyde + Ammonium | cytosol | 3.5.1.- | WP_036637080.1 | -
UPPRT: Uracil phosphoribosyltransferase | 5-Phospho-alpha-D-ribose 1-diphosphate + Uracil -> Diphosphate + UMP | cytosol | 2.4.2.9 | WP_036634073.1 or WP_036638581.1 | -
NTD2: 5'-nucleotidase (UMP) | H2O + UMP -> Phosphate + Uridine | cytosol | 3.1.3.5 | WP_036633797.1 or WP_051909262.1 | -
URIK1: Uridine kinase  ATPUridine | ATP + Uridine -> ADP + H+ + UMP | cytosol | 2.7.1.48 | WP_036636358.1 | -
UMPK: UMP kinase | ATP + UMP <-> ADP + UDP | cytosol | 2.7.4.4 | WP_036637314.1 or WP_036637664.1 | -
URIK2: Uridine kinase (GTP:Uridine) | GTP + Uridine -> GDP + H+ + UMP | cytosol | 2.7.1.48 | WP_036636358.1 | -
CYTK1: Cytidylate kinase (CMP) | ATP + CMP <-> ADP + CDP | cytosol | 2.7.4.25 | WP_036637664.1 | -
NDPK3: Nucleoside-diphosphate kinase (ATP:CDP) | ATP + CDP <-> ADP + CTP | cytosol | 2.7.4.6 | WP_036636631.1 | -
NTPP4: Nucleoside triphosphate pyrophosphorylase (ctp) | CTP + H2O -> CMP + H+ + Diphosphate | cytosol | 3.6.1.8 | WP_036635482.1 or WP_036635489.1 or WP_051909726.1 | -
RNDR3: Ribonucleoside-diphosphate reductase (CDP) | CDP + Reduced thioredoxin -> DCDP + H2O + Oxidized thioredoxin | cytosol | 1.17.4.1 | WP_036635229.1 or WP_036635290.1 or WP_036639209.1 or (WP_036635738.1 and WP_036635741.1) | -
CYTK2: Cytidylate kinase (dCMP) | ATP + DCMP <-> ADP + DCDP | cytosol | 2.7.4.25 | WP_036637664.1 | -
NDPK7: Nucleoside-diphosphate kinase (ATP:dCDP) | ATP + DCDP <-> ADP + DCTP | cytosol | 2.7.4.6 | WP_036636631.1 | -
NTPP3: Nucleoside triphosphate pyrophosphorylase (dctp) | DCTP + H2O -> DCMP + H+ + Diphosphate | cytosol | 3.6.1.65 | WP_036635482.1 or WP_036635489.1 or WP_051909726.1 | -
NTD3: 5'-nucleotidase (dCMP) | DCMP + H2O -> Deoxycytidine + Phosphate | cytosol | 3.1.3.89 | WP_051909262.1 | -
DCYTD: Deoxycytidine deaminase | Deoxycytidine + H+ + H2O -> Deoxyuridine + Ammonium | cytosol | 3.5.4.5 | WP_036634080.1 | -
DURIK1: Deoxyuridine kinase (ATP:Deoxyuridine) | ATP + Deoxyuridine -> ADP + DUMP + H+ | cytosol | 2.7.1.21 | WP_036634441.1 or WP_081880447.1 | -
NTD1: 5'-nucleotidase (dUMP) | DUMP + H2O -> Deoxyuridine + Phosphate | cytosol | 3.1.3.89 | WP_036633797.1 or WP_051909262.1 | -
TMDS: Thymidylate synthase | DUMP + 5,10-Methylenetetrahydrofolate -> 7,8-Dihydrofolate + DTMP | cytosol | 2.1.1.45 | WP_036636478.1 | -
DTMPK: DTMP kinase | ATP + DTMP <-> ADP + DTDP | cytosol | 2.7.4.9 | WP_036640264.1 | -
NDPK4: Nucleoside-diphosphate kinase (ATP:dTDP) | ATP + DTDP <-> ADP + DTTP | cytosol | 2.7.4.6 | WP_036636631.1 | -
NTPP7: Nucleoside triphosphate pyrophosphorylase (dttp) | DTTP + H2O -> DTMP + H+ + Diphosphate | cytosol | 3.6.1.19 | WP_051909726.1 | -
NTD5: 5'-nucleotidase (dTMP) | DTMP + H2O -> Phosphate + Thymidine | cytosol | 3.1.3.89 | WP_036633797.1 or WP_051909262.1 | -
TMDK1: Thymidine kinase (ATP:thymidine) | ATP + Thymidine -> ADP + DTMP + H+ | cytosol | 2.7.1.21 | WP_036634441.1 or WP_081880447.1 | -
URIDK2r: Uridylate kinase (dUMP) | ATP + DUMP <-> ADP + DUDP | cytosol | 2.7.4.9 | WP_036637314.1 or WP_036637664.1 | -
NDPK6: Nucleoside-diphosphate kinase (ATP:dUDP) | ATP + DUDP <-> ADP + DUTP | cytosol | 2.7.4.6 | WP_036636631.1 | -
DUTPDP: DUTP diphosphatase | DUTP + H2O -> DUMP + H+ + Diphosphate | cytosol | 3.6.1.23 | WP_036640289.1 | -
RNDR3b: Ribonucleoside-diphosphate reductase (CDP) (glutaredoxin) | CDP + Glutaredoxin (reduced) -> DCDP + Glutaredoxin (oxidized) + H2O | cytosol | - | (WP_036633881.1 and WP_036635738.1 and WP_036635741.1) or (WP_036635135.1 and WP_036635738.1 and WP_036635741.1) | -
DGUNC: Diguanylate cyclase | 2 GTP -> 2 Diphosphate + Cyclic diguanosine monophosphate | cytosol | - | WP_036636200.1 or WP_036636204.1 or WP_051909657.1 or WP_081880355.1 | -
GTPHs: GTP amine hydrolysis (spontaneous) | GTP + H+ + H2O -> Ammonium + XTP | cytosol | - | none (spontaneous) | -
NTPP11: Nucleoside triphosphate pyrophosphorylase (xtp) | H2O + XTP -> H+ + Diphosphate + Xanthosine 5'-phosphate | cytosol | 3.6.1.66 | WP_081880268.1 | -
INSH: Inosine hydrolase | H2O + Inosine -> Hypoxanthine + D-Ribose | cytosol | 3.2.2.8 | WP_036636627.1 or WP_036637772.1 | -
INSK: Insosine kinase | ATP + Inosine -> ADP + H+ + IMP | cytosol | 2.7.1.73 | WP_036634729.1 | -
LDGUNPD: Linear diguanylate phosphodiesterase | H2O + 5-Phosphoguanylyl(3->5)guanosine -> 2 GMP + H+ | cytosol | - | - | -
NDPK1: Nucleoside-diphosphate kinase (ATP:GDP) | ATP + GDP <-> ADP + GTP | cytosol | 2.7.4.6 | WP_036636631.1 | -
NDPK2: Nucleoside-diphosphate kinase (ATP:UDP) | ATP + UDP <-> ADP + UTP | cytosol | 2.7.4.6 | WP_036636631.1 | -
NTPP8: Nucleoside triphosphate pyrophosphorylase (utp) | H2O + UTP -> H+ + Diphosphate + UMP | cytosol | 3.6.1.8 | WP_051909726.1 | -
NNATr: Nicotinate-nucleotide adenylyltransferase | ATP + H+ + Nicotinate D-ribonucleotide <-> Deamino-NAD+ + Diphosphate | cytosol | 2.7.7.18 | WP_036636205.1 | -
NTD4: 5'-nucleotidase (CMP) | CMP + H2O -> Cytidine + Phosphate | cytosol | 3.1.3.91 | WP_051909262.1 | -
CYTD: Cytidine deaminase | Cytidine + H+ + H2O -> Ammonium + Uridine | cytosol | 3.5.4.5 | WP_036634080.1 | -
CYTDK1: ATP:cytidine 5'-phosphotransferase | ATP + Cytidine -> ADP + CMP + H+ | cytosol | 2.7.1.48 | WP_036636358.1 | -
CYTDK2: Cytidine kinase (GTP) | Cytidine + GTP -> CMP + GDP + H+ | cytosol | 2.7.1.48 | WP_036636358.1 | -
NTD7: 5'-nucleotidase (AMP) | AMP + H2O -> Adenosine + Phosphate | cytosol | 3.1.3.5 | WP_051909262.1 | -
ADNK1: Adenosine kinase | Adenosine + ATP -> ADP + AMP + H+ | cytosol | 2.7.1.74 | WP_036634614.1 | -
NTPP2: Nucleoside triphosphate pyrophosphorylase (gtp) | GTP + H2O -> GMP + H+ + Diphosphate | cytosol | 3.6.1.8 | WP_036635482.1 or WP_051909726.1 | -
NTPP6: Nucleoside triphosphate pyrophosphorylase (atp) | ATP + H2O -> AMP + H+ + Diphosphate | cytosol | 3.6.1.8 | WP_051909726.1 | -
RNDR1: Ribonucleoside-diphosphate reductase (ADP) | ADP + Reduced thioredoxin -> DADP + H2O + Oxidized thioredoxin | cytosol | 1.17.4.1 | WP_036635229.1 or WP_036635290.1 or WP_036639209.1 | -
DADK: Deoxyadenylate kinase | ATP + DAMP <-> ADP + DADP | cytosol | 2.7.4.3 | WP_036634614.1 or WP_036635585.1 or WP_051909607.1 | -
NDPK8: Nucleoside-diphosphate kinase (ATP:dADP) | ATP + DADP <-> ADP + DATP | cytosol | 2.7.4.6 | WP_036636631.1 | -
NTPP5: Nucleoside triphosphate pyrophosphorylase (datp) | DATP + H2O -> DAMP + H+ + Diphosphate | cytosol | 3.6.1.19 | WP_051909726.1 | -
NTD6: 5'-nucleotidase (dAMP) | DAMP + H2O -> Deoxyadenosine + Phosphate | cytosol | 3.1.3.89 | WP_051909262.1 | -
RNDR1b: Ribonucleoside-diphosphate reductase (ADP) (glutaredoxin) | ADP + Glutaredoxin (reduced) -> DADP + Glutaredoxin (oxidized) + H2O | cytosol | - | (WP_036633881.1 and WP_036635738.1 and WP_036635741.1) or (WP_036635135.1 and WP_036635738.1 and WP_036635741.1) | -
RNDR2: Ribonucleoside-diphosphate reductase (GDP) | GDP + Reduced thioredoxin -> DGDP + H2O + Oxidized thioredoxin | cytosol | 1.17.4.1 | WP_036635229.1 or WP_036635290.1 or WP_036639209.1 or (WP_036635738.1 and WP_036635741.1) | -
DGK1: Deoxyguanylate kinase (dGMP:ATP) | ATP + DGMP <-> ADP + DGDP | cytosol | 2.7.4.8 | WP_036636528.1 | -
NDPK5: Nucleoside-diphosphate kinase (ATP:dGDP) | ATP + DGDP <-> ADP + DGTP | cytosol | 2.7.4.6 | WP_036636631.1 | -
NTPP1: Nucleoside triphosphate pyrophosphorylase (dgtp) | DGTP + H2O -> DGMP + H+ + Diphosphate | cytosol | 3.6.1.19 | WP_036635482.1 or WP_051909726.1 | -
NTD8: 5'-nucleotidase (dGMP) | DGMP + H2O -> Deoxyguanosine + Phosphate | cytosol | 3.1.3.89 | WP_051909262.1 | -
NTPTP1: Nucleoside triphosphate tripolyhydrolase | DGTP + H2O -> Deoxyguanosine + Inorganic triphosphate | cytosol | 3.1.5.1 | WP_036635549.1 or WP_081880394.1 | -
RNDR2b: Ribonucleoside-diphosphate reductase (GDP) (glutaredoxin) | GDP + Glutaredoxin (reduced) -> DGDP + Glutaredoxin (oxidized) + H2O | cytosol | - | (WP_036633881.1 and WP_036635738.1 and WP_036635741.1) or (WP_036635135.1 and WP_036635738.1 and WP_036635741.1) | -
RNDR4: Ribonucleoside-diphosphate reductase (UDP) | Reduced thioredoxin + UDP -> DUDP + H2O + Oxidized thioredoxin | cytosol | 1.17.4.1 | WP_036635229.1 or WP_036635290.1 or WP_036639209.1 | -
RNDR4b: Ribonucleoside-diphosphate reductase (UDP) (glutaredoxin) | Glutaredoxin (reduced) + UDP -> DUDP + Glutaredoxin (oxidized) + H2O | cytosol | - | (WP_036633881.1 and WP_036635738.1 and WP_036635741.1) or (WP_036635135.1 and WP_036635738.1 and WP_036635741.1) | -